AGORA2 Alistipes indistinctus YIT 12060: Alanine and aspartate metabolism
Organism: Alistipes indistinctus YIT 12060
9 reactions and 14 genes.

reaction | equation | compartment | EC | gene rule | PMID
ALAR: Alanine Racemase | L-alanine <=> D-alanine | cytosol | 5.1.1.1 | 742725.3.1614.peg | -
ALAALA: D-alanine--D-alanine ligase (EC 6.3.2.4) | 2 D-alanine + ATP => ADP + D-Alanyl-D-alanine + H+ + phosphate | cytosol | 6.3.2.4 | - | -
ARGSL: Argininosuccinate Lyase | N(omega)-(L-Arginino)succinate <=> L-arginine + Fumarate | cytosol | 4.3.2.1 | 742725.3.1349_26.peg or 742725.3.353_25.peg | -
ARGSS: Argininosuccinate Synthase | L-aspartate + ATP + L-citrulline => AMP + N(omega)-(L-Arginino)succinate + H+ + Diphosphate | cytosol | 6.3.4.5 | 742725.3.1377_23.peg | -
ASNS1: Asparagine Synthase (Glutamine-Hydrolysing) | L-aspartate + ATP + L-glutamine + H2O => AMP + L-asparagine + L-glutamate + H+ + Diphosphate | cytosol | 6.3.5.4 | 742725.3.1464_11.peg | -
r0127: L-Asparagine Amidohydrolase / Cyanoamino Acid Metabolism / Nitrogen Metabolism Ec:3.5.1.1 Ec:3.5.1.38 | L-asparagine + H2O => L-aspartate + Ammonium | cytosol | 3.5.1.38 | 742725.3.625_15.peg | -
ASNS2: asparagine synthetase | L-aspartate + ATP + Ammonium => AMP + L-asparagine + H+ + Diphosphate | cytosol | 6.3.1.1 | 742725.3.1082.peg | -
ASPT: L-aspartase | L-aspartate => Fumarate + Ammonium | cytosol | 4.3.1.1 | 742725.3.peg.1047 or 742725.3.peg.1829 or 742725.3.peg.1927 or 742725.3.peg.888 | -
ASPTA: Aspartate Transaminase | 2-Oxoglutarate + L-aspartate <=> L-glutamate + Oxaloacetate | cytosol | 2.6.1.1 | 742725.3.1356.peg or 742725.3.1641.peg or 742725.3.844.peg | -

Genes: 742725.3.1614.peg, 742725.3.1349_26.peg, 742725.3.353_25.peg, 742725.3.1377_23.peg, 742725.3.1464_11.peg, 742725.3.1082.peg, 742725.3.peg.1047, 742725.3.peg.1829, 742725.3.peg.1927, 742725.3.peg.888, 742725.3.1356.peg, 742725.3.1641.peg, 742725.3.844.peg, 742725.3.625_15.peg